Terpenoid backbone biosynthesis - Corynebacterium camporealensis
KEGG pathway ccj00900
Organism: Corynebacterium camporealensis (Prokaryotes > Bacteria > Actinomycetota > Corynebacterium)
Genes are placed on KEGG's reference pathway by orthology. The organism may not use every step.
Class: Metabolism > Metabolism of terpenoids and polyketides

Terpenoids, also known as isoprenoids, are a large class of natural products consisting of isoprene (C5) units. There are two biosynthetic pathways, the mevalonate pathway and the non-mevalonate pathway or the MEP/DOXP pathway, for the terpenoid building blocks: isopentenyl diphosphate (IPP) and dimethylallyl diphosphate (DMAPP). The action of prenyltransferases then generates higher-order building blocks: geranyl diphosphate (GPP), farsenyl diphosphate (FPP), and geranylgeranyl diphosphate (GGPP), which are the precursors of monoterpenoids (C10), sesquiterpenoids (C15), and diterpenoids (C20), respectively. Condensation of these building blocks gives rise to the precursors of sterols (C30) and carotenoids (C40). The MEP/DOXP pathway is absent in higher animals and fungi, but in green plants the MEP/DOXP and mevalonate pathways co-exist in separate cellular compartments. The MEP/DOXP pathway, operating in the plastids, is responsible for the formation of essential oil monoterpenes and linalyl acetate, some sesquiterpenes, diterpenes, and carotenoids and phytol. The mevalonate pathway, operating in the cytosol, gives rise to triterpenes, sterols, and most sesquiterpenes.

C5 isoprenoid biosynthesis, non-mevalonate pathway (module M00096, complete in this genome):
Step 1: D-Glyceraldehyde 3-phosphate + Pyruvate <=> 1-Deoxy-D-xylulose 5-phosphate. Pyruvate + D-Glyceraldehyde 3-phosphate <=> 1-Deoxy-D-xylulose 5-phosphate + CO2 (R05636, EC 2.2.1.7). Catalysed by 1-deoxy-D-xylulose-5-phosphate synthase: dxs (UL81_06785).
Step 2: 1-Deoxy-D-xylulose 5-phosphate => 2-C-Methyl-D-erythritol 4-phosphate. 2-C-Methyl-D-erythritol 4-phosphate + NADP+ <=> 1-Deoxy-D-xylulose 5-phosphate + NADPH + H+ (R05688, EC 1.1.1.267). Catalysed by 1-deoxy-D-xylulose-5-phosphate reductoisomerase: dxr (UL81_07295).
Step 3: 2-C-Methyl-D-erythritol 4-phosphate => 4-(Cytidine 5'-diphospho)-2-C-methyl-D-erythritol. 2-C-Methyl-D-erythritol 4-phosphate + CTP <=> 4-(Cytidine 5'-diphospho)-2-C-methyl-D-erythritol + Diphosphate (R05633, EC 2.7.7.60). Catalysed by 2-C-methyl-D-erythritol 4-phosphate cytidylyltransferase: ispD (UL81_09915).
Step 4: 4-(Cytidine 5'-diphospho)-2-C-methyl-D-erythritol => 2-Phospho-4-(cytidine 5'-diphospho)-2-C-methyl-D-erythritol. 4-(Cytidine 5'-diphospho)-2-C-methyl-D-erythritol + ATP <=> 2-Phospho-4-(cytidine 5'-diphospho)-2-C-methyl-D-erythritol + ADP (R05634, EC 2.7.1.148). Catalysed by 4-diphosphocytidyl-2-C-methyl-D-erythritol kinase: ispE (UL81_03935).
Step 5: 2-Phospho-4-(cytidine 5'-diphospho)-2-C-methyl-D-erythritol => 2-C-Methyl-D-erythritol 2,4-cyclodiphosphate. 2-Phospho-4-(cytidine 5'-diphospho)-2-C-methyl-D-erythritol <=> 2-C-Methyl-D-erythritol 2,4-cyclodiphosphate + CMP (R05637, EC 4.6.1.12). Catalysed by 2-C-methyl-D-erythritol 2,4-cyclodiphosphate synthase: ispF (UL81_09910).
Step 6: 2-C-Methyl-D-erythritol 2,4-cyclodiphosphate => 1-Hydroxy-2-methyl-2-butenyl 4-diphosphate. 2-C-Methyl-D-erythritol 2,4-cyclodiphosphate + 2 Reduced ferredoxin <=> 1-Hydroxy-2-methyl-2-butenyl 4-diphosphate + H2O + 2 Oxidized ferredoxin (R08689, EC 1.17.7.1). Catalysed by (E)-4-hydroxy-3-methylbut-2-enyl-diphosphate synthase: ispG (UL81_07285). Alternatively: 1-Hydroxy-2-methyl-2-butenyl 4-diphosphate + H2O + Oxidized flavodoxin <=> 2-C-Methyl-D-erythritol 2,4-cyclodiphosphate + Reduced flavodoxin (R10859, EC 1.17.7.3). Catalysed by (E)-4-hydroxy-3-methylbut-2-enyl-diphosphate synthase: ispG.
Step 7: 1-Hydroxy-2-methyl-2-butenyl 4-diphosphate => Isopentenyl diphosphate. 1-Hydroxy-2-methyl-2-butenyl 4-diphosphate + 2 Reduced ferredoxin + 2 H+ <=> Isopentenyl diphosphate + 2 Oxidized ferredoxin + H2O (R05884, EC 1.17.7.4). Catalysed by 4-hydroxy-3-methylbut-2-en-1-yl diphosphate reductase: ispH (UL81_04380).
Step 8: Isopentenyl diphosphate <=> Dimethylallyl diphosphate (R01123, EC 5.3.3.2). Catalysed by isopentenyl-diphosphate Delta-isomerase: UL81_08580.

C10-C20 isoprenoid biosynthesis, bacteria (module M00364, complete in this genome):
Step 1: Dimethylallyl diphosphate + Isopentenyl diphosphate => Geranyl diphosphate. Dimethylallyl diphosphate + Isopentenyl diphosphate <=> Diphosphate + Geranyl diphosphate (R01658, EC 2.5.1.1). Catalysed by geranylgeranyl diphosphate synthase, type I: UL81_07885.
Step 2: Geranyl diphosphate + Isopentenyl diphosphate => trans,trans-Farnesyl diphosphate. Geranyl diphosphate + Isopentenyl diphosphate <=> Diphosphate + trans,trans-Farnesyl diphosphate (R02003, EC 2.5.1.10). Catalysed by geranylgeranyl diphosphate synthase, type I: UL81_07885.
Step 3: trans,trans-Farnesyl diphosphate + Isopentenyl diphosphate => Geranylgeranyl diphosphate. trans,trans-Farnesyl diphosphate + Isopentenyl diphosphate <=> Diphosphate + Geranylgeranyl diphosphate (R02061, EC 2.5.1.29). Catalysed by geranylgeranyl diphosphate synthase, type I: UL81_07885.

Further reactions:
- Acetyl-CoA <=> Acetoacetyl-CoA. 2 Acetyl-CoA <=> CoA + Acetoacetyl-CoA (R00238, EC 2.3.1.9). Catalysed by acetyl-CoA C-acetyltransferase: UL81_02745, UL81_02985, UL81_04005, fadA2 (UL81_09710), bktB (UL81_11420).
- Geranyl diphosphate + Isopentenyl diphosphate => 2-cis,6-trans-Farnesyl diphosphate. Geranyl diphosphate + Isopentenyl diphosphate <=> 2-cis,6-trans-Farnesyl diphosphate + Diphosphate (R08528, EC 2.5.1.68). Catalysed by short-chain Z-isoprenyl diphosphate synthase: uppS1 (UL81_04280).
- 1-Hydroxy-2-methyl-2-butenyl 4-diphosphate => Dimethylallyl diphosphate. Dimethylallyl diphosphate + 2 Oxidized ferredoxin + H2O <=> 1-Hydroxy-2-methyl-2-butenyl 4-diphosphate + 2 Reduced ferredoxin + 2 H+ (R08210, EC 1.17.7.4). Catalysed by 4-hydroxy-3-methylbut-2-en-1-yl diphosphate reductase: ispH.
- trans,trans-Farnesyl diphosphate => di-trans,poly-cis-Undecaprenyl diphosphate. trans,trans-Farnesyl diphosphate + 8 Isopentenyl diphosphate <=> di-trans,poly-cis-Undecaprenyl diphosphate + 8 Diphosphate (R06447, EC 2.5.1.31). Catalysed by undecaprenyl diphosphate synthase: uppS2 (UL81_08460).

Modules complete in this genome:
- C10-C20 isoprenoid biosynthesis, bacteria (M00364)
- C10-C20 isoprenoid biosynthesis, archaea (M00365)
- C5 isoprenoid biosynthesis, non-mevalonate pathway (M00096)
